Organism: Fictibacillus phosphorivorans G25-29, genome GCF_001629705.1 (Bacilli); 11 of 12 orthologous groups of one pathway present.

- ModA, ABC-type molybdate transport system, periplasmic component (COG0725): ABE65_RS16705 (WP_066397329.1, 270 aa)
- ModB, ABC-type molybdate transport system, permease component (COG4149): ABE65_RS10800 (WP_066394629.1, 218 aa)
- MoaA, GTP 3',8-cyclase MoaA (COG2896; EC 4.1.99.22): ABE65_RS17535 (WP_066397746.1, 339 aa)
- MoaC, Molybdenum cofactor biosynthesis enzyme MoaC (COG0315; EC 4.6.1.17): ABE65_RS02775 (WP_066391174.1, 167 aa)
- MoaE, Molybdopterin synthase catalytic subunit MoaE (COG0314; EC 2.8.1.12): ABE65_RS07380 (WP_066393065.1, 153 aa)
- MoaD, Molybdopterin synthase sulfur carrier subunit MoaD (COG1977; EC 2.8.1.12): ABE65_RS07385 (WP_228116251.1, 80 aa)
- MobA, Molybdopterin-guanine dinucleotide biosynthesis protein A (COG0746; EC 2.7.7.77): ABE65_RS14065 (WP_066396166.1, 200 aa)
- MobB, Molybdopterin-guanine dinucleotide biosynthesis adapter protein (COG1763): ABE65_RS07375 (WP_066393062.1, 180 aa)
- ThiF, Molybdopterin biosynthesis adenylyltransferase (COG0476; EC 2.7.7.80): ABE65_RS07485 (WP_066393114.1, 376 aa), ABE65_RS19755 (WP_066398804.1, 338 aa)
- MoeA, Molybdopterin Mo-transferase (COG0303; EC 2.10.1.1): ABE65_RS07370 (WP_066393058.1, 439 aa)
- MoaB, Molybdopterin adenylyltransferase MoaB/MogA (COG0521; EC 2.7.7.75): ABE65_RS15605 (WP_066396815.1, 168 aa)
Not found in this genome: ModC (COG4148)

Pathway or system: Molybdopterin biosynthesis.
